Organism: Microvirgula aerodenitrificans. Proteins placed by automatic annotation (unreviewed entries).

Sub-pathway: D-glyceraldehyde 3-phosphate and glycerone phosphate from D-glucose
Step 2 of 4: glucose-6-phosphate isomerase (EC 5.3.1.9). Genes: pgi (DAI18_13105, A0A2S0PBZ2)
  alpha-D-glucose 6-phosphate = beta-D-fructose 6-phosphate [RHEA:11816]
Step 4 of 4: fructose-bisphosphate aldolase (EC 4.1.2.13). Genes: DAI18_06365 (A0A2S0P8S8)
  beta-D-fructose 1,6-bisphosphate = D-glyceraldehyde 3-phosphate + dihydroxyacetone phosphate [RHEA:14729]

Sub-pathway: D-glyceraldehyde 3-phosphate from glycerone phosphate
Step 1 of 1: triose-phosphate isomerase (EC 5.3.1.1). Genes: tpiA (DAI18_03975, A0A2S0P7H1)
  D-glyceraldehyde 3-phosphate = dihydroxyacetone phosphate [RHEA:18585]

Sub-pathway: pyruvate from D-glyceraldehyde 3-phosphate
Step 2 of 5: phosphoglycerate kinase (EC 2.7.2.3). Genes: pgk (DAI18_06355, A0A2S0P8P6)
  (2R)-3-phosphoglycerate + ATP = (2R)-3-phospho-glyceroyl phosphate + ADP [RHEA:14801]
Step 4 of 5: phosphopyruvate hydratase (EC 4.2.1.11). Genes: eno (DAI18_03850, A0A2S0P7A5), eno (DAI18_17300, A0A2S0PE55)
  (2R)-2-phosphoglycerate = phosphoenolpyruvate + H2O [RHEA:10164]
Step 5 of 5: pyruvate kinase (EC 2.7.1.40). Genes: pyk (DAI18_14595, A0A2S0PCM2)
  pyruvate + ATP = phosphoenolpyruvate + ADP + H(+) [RHEA:18157]

Pathway: glycolysis (carbohydrate degradation) in Microvirgula aerodenitrificans.
